Organism: Brumimicrobium salinarum. Proteins placed by automatic annotation (unreviewed entries).

Member: dTDP-4-dehydrorhamnose 3,5-epimerase (EC 5.1.3.13). Genes: rfbC (CW751_13865, A0A2I0QZ97)
  dTDP-4-dehydro-6-deoxy-alpha-D-glucose = dTDP-4-dehydro-beta-L-rhamnose [RHEA:16969]
Member: dTDP-4-dehydrorhamnose reductase (EC 1.1.1.133). Genes: CW751_12710 (A0A2I0R032), rfbD (CW751_10670, A0A2I0R155)
  dTDP-beta-L-rhamnose + NADP(+) = dTDP-4-dehydro-beta-L-rhamnose + NADPH + H(+) [RHEA:21796]

Pathway: dTDP-L-rhamnose biosynthesis (carbohydrate biosynthesis) in Brumimicrobium salinarum.
